Formaldehyde degradation in Paracoccus shanxieyensis

Class: One-carbon metabolism. Proteins placed by automatic annotation (unreviewed entries).

Sub-pathway: formate from formaldehyde (glutathione route)
Step 1 of 3: S-(hydroxymethyl)glutathione synthase (EC 4.4.1.22). Genes: gfa (GL284_19305, A0A6L6J2L3)
  S-(hydroxymethyl)glutathione = glutathione + formaldehyde [RHEA:22488]
